# Valine, leucine and isoleucine degradation - Burkholderia orbicola
KEGG pathway bcm00280
Organism: Burkholderia orbicola (Prokaryotes > Bacteria > Betaproteobacteria > Burkholderia)
Derived from the reference map by orthology, which does not show that the pathway is active here.
Class: Metabolism > Amino acid metabolism

[Leucine degradation, leucine => acetoacetate + acetyl-CoA (module M00036, complete in this genome)]
(1) L-Leucine <=> 4-Methyl-2-oxopentanoate. L-Leucine + 2-Oxoglutarate <=> 4-Methyl-2-oxopentanoate + L-Glutamate (R01090, EC 2.6.1.42). Catalysed by branched-chain amino acid aminotransferase: Bcenmc03_2660, Bcenmc03_5661.
(2) 4-Methyl-2-oxopentanoate + Enzyme N6-(lipoyl)lysine => [Dihydrolipoyllysine-residue (2-methylpropanoyl)transferase] S-(3-methylbutanoyl)dihydrolipoyllysine. 4-Methyl-2-oxopentanoate + Thiamin diphosphate <=> 3-Methyl-1-hydroxybutyl-ThPP + CO2 (R07601, EC 1.2.4.4). Catalysed by 2-oxoisovalerate dehydrogenase E1 component subunit alpha: Bcenmc03_1216; 2-oxoisovalerate dehydrogenase E1 component subunit beta: Bcenmc03_1217. Then: 3-Methyl-1-hydroxybutyl-ThPP + Enzyme N6-(lipoyl)lysine <=> [Dihydrolipoyllysine-residue (2-methylpropanoyl)transferase] S-(3-methylbutanoyl)dihydrolipoyllysine + Thiamin diphosphate (R07602, EC 1.2.4.4). Catalysed by 2-oxoisovalerate dehydrogenase E1 component subunit alpha: Bcenmc03_1216; 2-oxoisovalerate dehydrogenase E1 component subunit beta: Bcenmc03_1217.
(3) [Dihydrolipoyllysine-residue (2-methylpropanoyl)transferase] S-(3-methylbutanoyl)dihydrolipoyllysine => 3-Methylbutanoyl-CoA + Enzyme N6-(dihydrolipoyl)lysine. 3-Methylbutanoyl-CoA + Enzyme N6-(dihydrolipoyl)lysine <=> CoA + [Dihydrolipoyllysine-residue (2-methylpropanoyl)transferase] S-(3-methylbutanoyl)dihydrolipoyllysine (R04097, EC 2.3.1.168). Catalysed by 2-oxoisovalerate dehydrogenase E2 component (dihydrolipoyl transacylase): Bcenmc03_1218.
(4) Enzyme N6-(dihydrolipoyl)lysine => Enzyme N6-(lipoyl)lysine. Enzyme N6-(dihydrolipoyl)lysine + NAD+ <=> Enzyme N6-(lipoyl)lysine + NADH + H+ (R07618, EC 1.8.1.4). Catalysed by dihydrolipoyl dehydrogenase: Bcenmc03_1219, Bcenmc03_1486, Bcenmc03_2153.
(5) From the product of step 3: 3-Methylbutanoyl-CoA => 3-Methylcrotonyl-CoA. 3-Methylbutanoyl-CoA + FAD <=> 3-Methylcrotonyl-CoA + FADH2 (R04095, EC 1.3.8.4, 1.3.8.7). Catalysed by acyl-CoA dehydrogenase: Bcenmc03_1641, Bcenmc03_3304, Bcenmc03_4037, Bcenmc03_4269, Bcenmc03_4335, Bcenmc03_6507, Bcenmc03_6654, Bcenmc03_6853; isovaleryl-CoA dehydrogenase: Bcenmc03_5032.
(6) 3-Methylcrotonyl-CoA => 3-Methylglutaconyl-CoA. ATP + 3-Methylcrotonyl-CoA + HCO3- <=> ADP + Orthophosphate + 3-Methylglutaconyl-CoA (R04138, EC 6.4.1.4). Catalysed by 3-methylcrotonyl-CoA carboxylase alpha subunit: Bcenmc03_5035; 3-methylcrotonyl-CoA carboxylase beta subunit: Bcenmc03_5033.
(7) 3-Methylglutaconyl-CoA <=> (S)-3-Hydroxy-3-methylglutaryl-CoA. (S)-3-Hydroxy-3-methylglutaryl-CoA <=> 3-Methylglutaconyl-CoA + H2O (R02085, EC 4.2.1.18). Catalysed by methylglutaconyl-CoA hydratase: Bcenmc03_5034, Bcenmc03_5776.
(8) (S)-3-Hydroxy-3-methylglutaryl-CoA => Acetoacetate. (S)-3-Hydroxy-3-methylglutaryl-CoA <=> Acetyl-CoA + Acetoacetate (R01360, EC 4.1.3.4). Catalysed by hydroxymethylglutaryl-CoA lyase: Bcenmc03_1664, Bcenmc03_2980, Bcenmc03_4804.

[Further reactions]
- 3-Methyl-2-oxobutanoic acid + Thiamin diphosphate => 2-Methyl-1-hydroxypropyl-ThPP. 3-Methyl-2-oxobutanoic acid + Thiamin diphosphate <=> 2-Methyl-1-hydroxypropyl-ThPP + CO2 (R07599, EC 1.2.4.4). Catalysed by 2-oxoisovalerate dehydrogenase E1 component subunit alpha: Bcenmc03_1216; 2-oxoisovalerate dehydrogenase E1 component subunit beta: Bcenmc03_1217.
- 2-Methyl-1-hydroxypropyl-ThPP + Enzyme N6-(lipoyl)lysine <=> [Dihydrolipoyllysine-residue (2-methylpropanoyl)transferase] S-(2-methylpropanoyl)dihydrolipoyllysine + Thiamin diphosphate (R07600, EC 1.2.4.4). Catalysed by 2-oxoisovalerate dehydrogenase E1 component subunit alpha: Bcenmc03_1216; 2-oxoisovalerate dehydrogenase E1 component subunit beta: Bcenmc03_1217.
- (S)-3-Methyl-2-oxopentanoic acid + Thiamin diphosphate => 2-Methyl-1-hydroxybutyl-ThPP. (S)-3-Methyl-2-oxopentanoic acid + Thiamin diphosphate <=> 2-Methyl-1-hydroxybutyl-ThPP + CO2 (R07603, EC 1.2.4.4). Catalysed by 2-oxoisovalerate dehydrogenase E1 component subunit alpha: Bcenmc03_1216; 2-oxoisovalerate dehydrogenase E1 component subunit beta: Bcenmc03_1217.
- Enzyme N6-(lipoyl)lysine + 2-Methyl-1-hydroxybutyl-ThPP => [Dihydrolipoyllysine-residue (2-methylpropanoyl)transferase] S-(2-methylbutanoyl)dihydrolipoyllysine + Thiamin diphosphate. 2-Methyl-1-hydroxybutyl-ThPP + Enzyme N6-(lipoyl)lysine <=> [Dihydrolipoyllysine-residue (2-methylpropanoyl)transferase] S-(2-methylbutanoyl)dihydrolipoyllysine + Thiamin diphosphate (R07604, EC 1.2.4.4). Catalysed by 2-oxoisovalerate dehydrogenase E1 component subunit alpha: Bcenmc03_1216; 2-oxoisovalerate dehydrogenase E1 component subunit beta: Bcenmc03_1217.
- [Dihydrolipoyllysine-residue (2-methylpropanoyl)transferase] S-(2-methylbutanoyl)dihydrolipoyllysine => (S)-2-Methylbutanoyl-CoA + Enzyme N6-(dihydrolipoyl)lysine. (S)-2-Methylbutanoyl-CoA + Enzyme N6-(dihydrolipoyl)lysine <=> CoA + [Dihydrolipoyllysine-residue (2-methylpropanoyl)transferase] S-(2-methylbutanoyl)dihydrolipoyllysine (R03174, EC 2.3.1.168). Catalysed by 2-oxoisovalerate dehydrogenase E2 component (dihydrolipoyl transacylase): Bcenmc03_1218.
- (S)-2-Methylbutanoyl-CoA => 2-Methylbut-2-enoyl-CoA. (S)-2-Methylbutanoyl-CoA + Acceptor <=> 2-Methylbut-2-enoyl-CoA + Reduced acceptor (R03172, EC 1.3.8.7). Catalysed by acyl-CoA dehydrogenase: Bcenmc03_1641, Bcenmc03_3304, Bcenmc03_4037, Bcenmc03_4269, Bcenmc03_4335, Bcenmc03_6507, Bcenmc03_6654, Bcenmc03_6853.
- 2-Methylbut-2-enoyl-CoA => (2S,3S)-3-Hydroxy-2-methylbutanoyl-CoA. (2S,3S)-3-Hydroxy-2-methylbutanoyl-CoA <=> 2-Methylbut-2-enoyl-CoA + H2O (R04204, EC 4.2.1.17). Catalysed by enoyl-CoA hydratase: Bcenmc03_0516, Bcenmc03_6902.
- 2-Methylacetoacetyl-CoA => Propanoyl-CoA + Acetyl-CoA. Propanoyl-CoA + Acetyl-CoA <=> CoA + 2-Methylacetoacetyl-CoA (R00927, EC 2.3.1.16). Catalysed by acetyl-CoA acyltransferase: Bcenmc03_1927, Bcenmc03_2746.
- Acetyl-CoA <=> Acetoacetyl-CoA. 2 Acetyl-CoA <=> CoA + Acetoacetyl-CoA (R00238, EC 2.3.1.16, 2.3.1.9). Catalysed by acetyl-CoA C-acetyltransferase: Bcenmc03_1927, Bcenmc03_1814, Bcenmc03_2783, Bcenmc03_6708, Bcenmc03_6768, Bcenmc03_6830, Bcenmc03_6898; acetyl-CoA acyltransferase: Bcenmc03_1927, Bcenmc03_2746.
- [Dihydrolipoyllysine-residue (2-methylpropanoyl)transferase] S-(2-methylpropanoyl)dihydrolipoyllysine => 2-Methylpropanoyl-CoA + Enzyme N6-(dihydrolipoyl)lysine. 2-Methylpropanoyl-CoA + Enzyme N6-(dihydrolipoyl)lysine <=> CoA + [Dihydrolipoyllysine-residue (2-methylpropanoyl)transferase] S-(2-methylpropanoyl)dihydrolipoyllysine (R02662, EC 2.3.1.168). Catalysed by 2-oxoisovalerate dehydrogenase E2 component (dihydrolipoyl transacylase): Bcenmc03_1218.
- 2-Methylpropanoyl-CoA => 2-Methylprop-2-enoyl-CoA. 2-Methylpropanoyl-CoA + Acceptor <=> 2-Methylprop-2-enoyl-CoA + Reduced acceptor (R02661, EC 1.3.8.7). Catalysed by acyl-CoA dehydrogenase: Bcenmc03_1641, Bcenmc03_3304, Bcenmc03_4037, Bcenmc03_4269, Bcenmc03_4335, Bcenmc03_6507, Bcenmc03_6654, Bcenmc03_6853.
- 2-Methylprop-2-enoyl-CoA => (S)-3-Hydroxyisobutyryl-CoA. 2-Methylprop-2-enoyl-CoA + H2O <=> (S)-3-Hydroxyisobutyryl-CoA (R04224, EC 4.2.1.17). Catalysed by enoyl-CoA hydratase: Bcenmc03_0516, Bcenmc03_6902.
- (S)-3-Hydroxyisobutyrate <=> (S)-Methylmalonate semialdehyde. (S)-3-Hydroxyisobutyrate + NAD+ <=> (S)-Methylmalonate semialdehyde + NADH + H+ (R05066, EC 1.1.1.31). Catalysed by 3-hydroxyisobutyrate dehydrogenase: Bcenmc03_2003, Bcenmc03_3479, Bcenmc03_5326, Bcenmc03_5648.
- (S)-Methylmalonate semialdehyde => Methylmalonate. (S)-Methylmalonate semialdehyde + NAD+ + H2O <=> Methylmalonate + NADH + H+ (R03869, EC 1.2.1.3). Catalysed by aldehyde dehydrogenase (NAD+): Bcenmc03_1771, Bcenmc03_2422, Bcenmc03_4086, Bcenmc03_5649, Bcenmc03_6269, Bcenmc03_6577.
- 3-Methylcrotonyl-CoA <=> 3-Hydroxyisovaleryl-CoA. 3-Hydroxyisovaleryl-CoA <=> 3-Methylcrotonyl-CoA + H2O (R04137, EC 4.2.1.17). Catalysed by enoyl-CoA hydratase: Bcenmc03_0516, Bcenmc03_6902.
- L-Valine <=> 3-Methyl-2-oxobutanoic acid. L-Valine + 2-Oxoglutarate <=> 3-Methyl-2-oxobutanoic acid + L-Glutamate (R01214, EC 2.6.1.42). Catalysed by branched-chain amino acid aminotransferase: Bcenmc03_2660, Bcenmc03_5661.
- 2-Methyl-3-oxopropanoate => Propanoyl-CoA. 2-Methyl-3-oxopropanoate + CoA + NAD+ <=> Propanoyl-CoA + CO2 + NADH + H+ (R00922, EC 1.2.1.27). Catalysed by malonate-semialdehyde dehydrogenase (acetylating) / methylmalonate-semialdehyde dehydrogenase: Bcenmc03_1410, Bcenmc03_3203, Bcenmc03_3478, Bcenmc03_5325.
- L-Isoleucine <=> (S)-3-Methyl-2-oxopentanoic acid. L-Isoleucine + 2-Oxoglutarate <=> (S)-3-Methyl-2-oxopentanoic acid + L-Glutamate (R02199, EC 2.6.1.42). Catalysed by branched-chain amino acid aminotransferase: Bcenmc03_2660, Bcenmc03_5661.
- L-3-Aminoisobutanoate <=> (S)-Methylmalonate semialdehyde. L-Alanine + (S)-Methylmalonate semialdehyde <=> Pyruvate + L-3-Aminoisobutanoate (R04187, EC 2.6.1.18). Catalysed by beta-alanine--pyruvate transaminase: Bcenmc03_3204.

[Other genes on the map]
- Bcenmc03_1443: 3-oxoacid CoA-transferase,
- Bcenmc03_1444: 3-oxoacid CoA-transferase,

[Modules complete in this genome]
- Leucine degradation, leucine => acetoacetate + acetyl-CoA (M00036)
